Target: Lrrc23
Organism: Mus musculus (translated from human by orthology)
Identifier: O35125
Protein name: Leucine-rich repeat-containing protein 23

Regulation collected from pathway and interaction resources:
1. Foxp3 (Forkhead box protein P3) regulates transcription of Lrrc23 [HTRIdb; PMID 20554955]
2. Hif1a (Hypoxia-inducible factor 1-alpha) regulates transcription of Lrrc23 [HTRIdb; PMID 19828020]